Mannheimia haemolytica 39373
============================

Carbohydrate-active enzymes of this genome, by CAZy family (locus or protein name [GenBank protein]).
Taxonomy ID: 75985
Lineage: cellular organisms; Bacteria; Pseudomonadati; Pseudomonadota; Gammaproteobacteria; Pasteurellales; Pasteurellaceae; Mannheimia
Glycoside Hydrolases (GH) in 22 proteins; GlycosylTransferases (GT) in 35 proteins; Carbohydrate Esterases (CE) in 2 proteins; Carbohydrate-Binding Modules (CBM) in 6 proteins

GH3
  BG550_03765 [QEC33581.1]
GH13
  BG550_09090 (MalS) [QEC34558.1]
GH19
  BG550_09430 [QEC34620.1]
  BG550_07085 [QEC34192.1]
GH23
  BG550_10940 [QEC34889.1]
  BG550_06290 [QEC34042.1]
  BG550_00675 [QEC33028.1]
GH24
  BG550_06725 [QEC34124.1]
GH29
  BG550_01125 [QEC33104.1]
GH32
  BG550_01845 [QEC33233.1]
GH33
  BG550_05545 [QEC33906.1]
GH58
  BG550_03695 [QEC33570.1]
  BG550_06665 [QEC34112.1]
  BG550_06925 [QEC34161.1]
GH77
  BG550_02950 [QEC33427.1]
  BG550_09105 [QEC34561.1]
GH102
  BG550_05090 [QEC33824.1]
GH103
  BG550_06250 [QEC34035.1]
GH108
  BG550_03555 [QEC33542.1]
GHnc
  BG550_11660 [QEC35017.1]
GT2
  BG550_11700 [QEC35024.1]
  BG550_05055 [QEC33818.1]
  BG550_08465 [QEC34443.1]
  BG550_08470 [QEC34444.1]
GT5
  BG550_04785 [QEC35255.1]
GT8
  BG550_01410 [QEC33155.1]
GT9
  BG550_05060 [QEC33819.1]
  BG550_08875 [QEC34518.1]
  BG550_04070 [QEC33640.1]
  BG550_10645 [QEC34839.1]
  BG550_10640 [QEC34838.1]
GT19
  BG550_12725 [QEC35189.1]
GT25
  BG550_08480 [QEC34446.1]
  BG550_03880 [QEC33604.1]
GT26
  BG550_11745 [QEC35025.1]
GT28
  BG550_10030 [QEC34723.1]
GT30
  BG550_08310 [QEC34412.1]
GT32
  BG550_01200 [QEC33119.1]
GT35
  BG550_09100 [QEC34560.1]
  BG550_04790 [QEC33771.1]
GT38
  BG550_12860 [QEC35210.1]
GT41
  BG550_11865 [QEC35047.1]
GT51
  BG550_09935 [QEC34710.1]
  BG550_08735 [QEC34492.1]
  BG550_07290 [QEC34227.1]
GT52
  BG550_08485 [QEC34447.1]
GT56
  BG550_11755 [QEC35027.1]
GT107+GT107
  BG550_12845 [QEC35207.1]
GT119
  BG550_12435 [QEC35146.1]
  BG550_10035 [QEC34724.1]
GT120
  BG550_11750 [QEC35026.1]
GT121
  BG550_01925 (fragment) [QEC33248.1]
GT129
  BG550_08475 [QEC34445.1]
GTnc
  BG550_01900 (fragment) [QEC33244.1]
  BG550_04065 [QEC33639.1]
CE9
  BG550_02185 [QEC33300.1]
CE11
  BG550_10000 [QEC34717.1]
CBM48+GH13
  BG550_04775 [QEC33769.1]
  BG550_04770 [QEC33768.1]
CBM50
  BG550_08290 [QEC34408.1]
  BG550_10530 [QEC34816.1]
  BG550_10540 [QEC34818.1]
  BG550_10910 [QEC34886.1]